Pathway: Citrate cycle (TCA cycle) - Meiothermus ruber DSM 1279
KEGG pathway mre00020
Organism: Meiothermus ruber DSM 1279 (Prokaryotes > Bacteria > Deinococcota > Meiothermus)
Genes are placed on KEGG's reference pathway by orthology. The organism may not use every step.
Class: Metabolism > Carbohydrate metabolism

[Citrate cycle, first carbon oxidation, oxaloacetate => 2-oxoglutarate (module M00010, complete in this genome)]
Step 1: Oxaloacetate + Acetyl-CoA <=> Citrate. Citrate + CoA <=> Acetyl-CoA + H2O + Oxaloacetate (R00351, EC 2.3.3.1). Catalysed by citrate synthase: K649_13930.
Step 2: Citrate <=> Isocitrate. Citrate <=> cis-Aconitate + H2O (R01325, EC 4.2.1.3). Catalysed by aconitate hydratase: K649_05780. Then: Isocitrate <=> cis-Aconitate + H2O (R01900, EC 4.2.1.3). Catalysed by aconitate hydratase: K649_05780. Alternatively: Citrate <=> Isocitrate (R01324, EC 4.2.1.3). Catalysed by aconitate hydratase: K649_05780.
Step 3: Isocitrate => 2-Oxoglutarate. Isocitrate + NADP+ <=> Oxalosuccinate + NADPH + H+ (R01899, EC 1.1.1.42). Catalysed by isocitrate dehydrogenase: K649_05315, K649_15035. Then: Oxalosuccinate <=> 2-Oxoglutarate + CO2 (R00268, EC 1.1.1.42). Catalysed by isocitrate dehydrogenase: K649_05315, K649_15035. Alternatively: Isocitrate + NADP+ <=> 2-Oxoglutarate + CO2 + NADPH + H+ (R00267, EC 1.1.1.42). Catalysed by isocitrate dehydrogenase: K649_05315, K649_15035.

[Pyruvate oxidation, pyruvate => acetyl-CoA (module M00307, complete in this genome)]
Step 1: Pyruvate + Thiamin diphosphate => 2-(alpha-Hydroxyethyl)thiamine diphosphate. Pyruvate + Thiamin diphosphate <=> 2-(alpha-Hydroxyethyl)thiamine diphosphate + CO2 (R00014, EC 1.2.4.1). Catalysed by pyruvate dehydrogenase E1 component subunit alpha: K649_14975; pyruvate dehydrogenase E1 component subunit beta: K649_14980; pyruvate dehydrogenase E1 component: aceE (K649_02005).
Step 2: 2-(alpha-Hydroxyethyl)thiamine diphosphate + Enzyme N6-(lipoyl)lysine <=> [Dihydrolipoyllysine-residue acetyltransferase] S-acetyldihydrolipoyllysine + Thiamin diphosphate (R03270, EC 1.2.4.1). Catalysed by pyruvate dehydrogenase E1 component subunit alpha: K649_14975; pyruvate dehydrogenase E1 component subunit beta: K649_14980; pyruvate dehydrogenase E1 component: aceE.
Step 3: [Dihydrolipoyllysine-residue acetyltransferase] S-acetyldihydrolipoyllysine <=> Acetyl-CoA + Enzyme N6-(dihydrolipoyl)lysine. Acetyl-CoA + Enzyme N6-(dihydrolipoyl)lysine <=> CoA + [Dihydrolipoyllysine-residue acetyltransferase] S-acetyldihydrolipoyllysine (R02569, EC 2.3.1.12). Catalysed by pyruvate dehydrogenase E2 component (dihydrolipoyllysine-residue acetyltransferase): K649_02010.
* Alternative to steps 1-3: Pyruvate => Acetyl-CoA. Pyruvate + CoA + NAD+ <=> Acetyl-CoA + CO2 + NADH + H+ (R00209, EC 1.2.1.104). Catalysed by pyruvate dehydrogenase E1 component subunit alpha: K649_14975; pyruvate dehydrogenase E1 component subunit beta: K649_14980; pyruvate dehydrogenase E1 component: aceE; dihydrolipoyl dehydrogenase: K649_14900, K649_10915; pyruvate dehydrogenase E2 component (dihydrolipoyllysine-residue acetyltransferase): K649_02010. Alternatively: 2 Reduced ferredoxin + Acetyl-CoA + CO2 + 2 H+ <=> 2 Oxidized ferredoxin + Pyruvate + CoA (R01196, EC 1.2.7.11). Catalysed by 2-oxoglutarate/2-oxoacid ferredoxin oxidoreductase subunit alpha: K649_05290; 2-oxoglutarate/2-oxoacid ferredoxin oxidoreductase subunit beta: K649_05285.
Step 4: Enzyme N6-(dihydrolipoyl)lysine <=> Enzyme N6-(lipoyl)lysine. Enzyme N6-(dihydrolipoyl)lysine + NAD+ <=> Enzyme N6-(lipoyl)lysine + NADH + H+ (R07618, EC 1.8.1.4). Catalysed by dihydrolipoyl dehydrogenase: K649_14900, K649_10915.

[Citrate cycle (TCA cycle, Krebs cycle) (module M00009, partly present)]
Step 1: Acetyl-CoA + Oxaloacetate <=> Citrate. Reaction R00351 (K649_13930), as in step 1 of module M00010.
Step 2: Citrate <=> Isocitrate. Reaction R01325 (K649_05780), as in step 2 of module M00010. Then: Reaction R01900 (K649_05780), as in step 2 of module M00010. Alternatively: Reaction R01324 (K649_05780), as in step 2 of module M00010.
Step 3: Isocitrate => 2-Oxoglutarate. Reaction R01899 (K649_05315, K649_15035), as in step 3 of module M00010. Then: Reaction R00268 (K649_05315, K649_15035), as in step 3 of module M00010. Alternatively: Reaction R00267 (K649_05315, K649_15035), as in step 3 of module M00010.
Step 4: 2-Oxoglutarate + Enzyme N6-(lipoyl)lysine => [Dihydrolipoyllysine-residue succinyltransferase] S-succinyldihydrolipoyllysine. 2-Oxoglutarate + Thiamin diphosphate <=> 3-Carboxy-1-hydroxypropyl-ThPP + CO2 (R00621, EC 1.2.4.2). Catalysed by 2-oxoglutarate dehydrogenase E1 component: sucA (K649_14890). Then: 3-Carboxy-1-hydroxypropyl-ThPP + Enzyme N6-(lipoyl)lysine <=> [Dihydrolipoyllysine-residue succinyltransferase] S-succinyldihydrolipoyllysine + Thiamin diphosphate (R03316, EC 1.2.4.2). Catalysed by 2-oxoglutarate dehydrogenase E1 component: sucA. Alternatively: 2-Oxoglutarate + Enzyme N6-(lipoyl)lysine <=> [Dihydrolipoyllysine-residue succinyltransferase] S-succinyldihydrolipoyllysine + CO2 (R01700, EC 1.2.4.2). Catalysed by 2-oxoglutarate dehydrogenase E1 component: sucA.
Step 5: [Dihydrolipoyllysine-residue succinyltransferase] S-succinyldihydrolipoyllysine <=> Succinyl-CoA + Enzyme N6-(dihydrolipoyl)lysine. Succinyl-CoA + Enzyme N6-(dihydrolipoyl)lysine <=> CoA + [Dihydrolipoyllysine-residue succinyltransferase] S-succinyldihydrolipoyllysine (R02570, EC 2.3.1.61). Catalysed by 2-oxoglutarate dehydrogenase E2 component (dihydrolipoamide succinyltransferase): K649_14895.
Step 6: Enzyme N6-(dihydrolipoyl)lysine <=> Enzyme N6-(lipoyl)lysine. Reaction R07618 (K649_14900, K649_10915), as in step 4 of module M00307.
* Alternative to steps 4-5: 2-Oxoglutarate <=> Succinyl-CoA. 2 Reduced ferredoxin + Succinyl-CoA + CO2 + 2 H+ <=> 2 Oxidized ferredoxin + 2-Oxoglutarate + CoA (R01197, EC 1.2.7.11, 1.2.7.3). Catalysed by 2-oxoglutarate/2-oxoacid ferredoxin oxidoreductase subunit alpha: K649_05290; 2-oxoglutarate/2-oxoacid ferredoxin oxidoreductase subunit beta: K649_05285.
Step 7: Succinyl-CoA <=> Succinate. ATP + Succinate + CoA <=> ADP + Orthophosphate + Succinyl-CoA (R00405, EC 6.2.1.5). Catalysed by succinyl-CoA synthetase alpha subunit: K649_06490; succinyl-CoA synthetase beta subunit: sucC (K649_06495).
Step 8: Succinate <=> Fumarate. Quinone + Succinate <=> Hydroquinone + Fumarate (R02164, EC 1.3.5.1). Catalysed by succinate dehydrogenase flavoprotein subunit: sdhA (K649_09885); succinate dehydrogenase iron-sulfur subunit: K649_09880.
Step 9: Fumarate <=> (S)-Malate. (S)-Malate <=> Fumarate + H2O (R01082, EC 4.2.1.2). Catalysed by fumarate hydratase, class II: fumC (K649_14420).
Step 10: (S)-Malate <=> Oxaloacetate. (S)-Malate + NAD+ <=> Oxaloacetate + NADH + H+ (R00342, EC 1.1.1.37). Catalysed by malate dehydrogenase: K649_04530.

[Further reactions]
* Oxaloacetate => Phosphoenolpyruvate. GTP + Oxaloacetate <=> GDP + Phosphoenolpyruvate + CO2 (R00431, EC 4.1.1.32). Catalysed by phosphoenolpyruvate carboxykinase (GTP): K649_08530.
* Oxaloacetate => Phosphoenolpyruvate. ITP + Oxaloacetate <=> IDP + Phosphoenolpyruvate + CO2 (R00726, EC 4.1.1.32). Catalysed by phosphoenolpyruvate carboxykinase (GTP): K649_08530.

[Modules complete in this genome]
* Citrate cycle, first carbon oxidation, oxaloacetate => 2-oxoglutarate (M00010)
* Gluconeogenesis, oxaloacetate => fructose-6P (M00003)
* Pyruvate oxidation, pyruvate => acetyl-CoA (M00307)
